Heme O biosynthesis in Dickeya fangzhongdai

Class: Porphyrin-containing compound metabolism. Proteins placed by automatic annotation (unreviewed entries).

Sub-pathway: heme O from protoheme
Step 1 of 1: heme o synthase (EC 2.5.1.141). Genes: cyoE (CVE23_05960, A0A2K8QT19)
  heme b + (2E,6E)-farnesyl diphosphate + H2O = Fe(II)-heme o + diphosphate [RHEA:28070]
